Organism: Ralstonia insidiosa. Proteins placed by automatic annotation (unreviewed entries).

Sub-pathway: 2-hydroxy-3-oxobutyl phosphate from D-ribulose 5-phosphate
Step 1 of 1: 3,4-dihydroxy-2-butanone-4-phosphate synthase (EC 4.1.99.12). Genes: ribB (A9Y76_03610, A0A191ZU39), ribB (A9Y76_19405, A0A192A2P4), A9Y76_20720 (A0A192A3X9)
  D-ribulose 5-phosphate = (2S)-2-hydroxy-3-oxobutyl phosphate + formate + H(+) [RHEA:18457]

Sub-pathway: 5-amino-6-(D-ribitylamino)uracil from GTP
Step 2 of 4: diaminohydroxyphosphoribosylaminopyrimidine deaminase (EC 3.5.4.26); 5-amino-6-(5-phosphoribosylamino)uracil reductase (EC 1.1.1.193). Genes: A9Y76_03620 (A0A191ZU07)
  2,5-diamino-6-hydroxy-4-(5-phosphoribosylamino)-pyrimidine + H2O + H(+) = 5-amino-6-(5-phospho-D-ribosylamino)uracil + NH4(+) [RHEA:21868]
  5-amino-6-(5-phospho-D-ribitylamino)uracil + NADP(+) = 5-amino-6-(5-phospho-D-ribosylamino)uracil + NADPH + H(+) [RHEA:17845]

Sub-pathway: riboflavin from 2-hydroxy-3-oxobutyl phosphate and 5-amino-6-(D-ribitylamino)uracil
Step 1 of 2: 6,7-dimethyl-8-ribityllumazine synthase (EC 2.5.1.78). Genes: ribH (A9Y76_03605, A0A191ZU57)
  (2S)-2-hydroxy-3-oxobutyl phosphate + 5-amino-6-(D-ribitylamino)uracil = 6,7-dimethyl-8-(1-D-ribityl)lumazine + phosphate + 2 H2O + H(+) [RHEA:26152]

Pathway: riboflavin biosynthesis (cofactor biosynthesis) in Ralstonia insidiosa.
